MAPK signaling pathway - plant - Castanea sativa (European chestnut)
KEGG pathway csaa04016
Organism: Castanea sativa (European chestnut) (Eukaryotes > Plants > Eudicots > Beech family)
Genes are placed on KEGG's reference pathway by orthology. The organism may not use every step.
Only part of this genome's gene assignments is listed here.
Class: Environmental Information Processing > Signal transduction

[Interactions and regulation (reference wiring, genes placed by orthology)]
* 142633501 [FLS2] indirectly activates 142619809 [MEKK1].
* The complex of 142619809 [MEKK1] + 142633501 [FLS2] indirectly activates 142619809 [MEKK1].
* 142636736 [MKK4_5] activates 142619809 [MEKK1] and 142607476 [MPK3]/142631304 [MPK6] by phosphorylation.
* 142607476 [MPK3]/142631304 [MPK6] indirectly activates 142614658 [WRKY22]/142613752 [WRKY29].
* 142618812 [OXI1] indirectly activates 142607476 [MPK3]/142631304 [MPK6].
* 142631153 [MKK3] activates 142626172 [MPK7_14] by phosphorylation.
* 142626172 [MPK7_14] indirectly induces expression of 142605392 [PR1] group (142605392 [PR1], 142625326 [PR1], 142642493 [PR1], 142642598 [PR1], 142644664 [PR1], 142644679 [PR1]).
* 142631153 [MKK3] activates 142631304 [MPK6] by phosphorylation.
* 142627984 [XRN4] indirectly inhibits 142613530 [EBF1_2]/142638324 [EBF1_2].
* 142618407 [ERF1]/142623507 [ERF1] induces expression of 142621711 [CHIB]/142639435 [CHIB].
* 142609597 [PP2C]/142612763 [PP2C] inhibits 142613520 [SNRK2]/142613628 [SNRK2]/142623661 [SNRK2] by dephosphorylation.
* 142607476 [MPK3]/142631304 [MPK6] inhibits 142621091 [SPCH] by phosphorylation.

[Genes]
* 142636736: mitogen-activated protein kinase kinase 4/5 [K13413; EC 2.7.12.2]
* 142619809: mitogen-activated protein kinase kinase kinase 1 [K13414; EC 2.7.11.25]
* 142633501: LRR receptor-like serine/threonine-protein kinase FLS2 [K13420; EC 2.7.11.1]
* 142610903: putative WRKY transcription factor 33 [K13424]
* 142614658: WRKY transcription factor 22 [K13425]
* 142613752: WRKY transcription factor 29 [K13426]
* 142605392: basic form of pathogenesis-related protein 1-like [K13449]
* 142625326: pathogenesis-related protein 1C-like [K13449]
* 142642493: pathogenesis-related protein 1-like [K13449]
* 142642598: pathogenesis-related protein 1-like [K13449]
* 142644664: basic form of pathogenesis-related protein 1-like [K13449]
* 142644679: basic form of pathogenesis-related protein 1-like [K13449]
* 142609597: putative protein phosphatase 2C 8 isoform X1 [K14497; EC 3.1.3.16]
* 142612763: protein phosphatase 2C 50-like [K14497; EC 3.1.3.16]
* 142613520: serine/threonine-protein kinase SAPK3-like [K14498; EC 2.7.11.1]
* 142613628: serine/threonine-protein kinase SAPK2 [K14498; EC 2.7.11.1]
* 142623661: serine/threonine-protein kinase SAPK2 [K14498; EC 2.7.11.1]
* 142631304: mitogen-activated protein kinase 6 [K14512; EC 2.7.11.24]
* 142611399: ethylene-insensitive protein 2 [K14513]
* 142613530: EIN3-binding F-box protein 1-like [K14515]
* 142638324: EIN3-binding F-box protein 1-like [K14515]
* 142618407: ethylene-response factor C3 [K14516]
* 142623507: ethylene-response factor C3 [K14516]
* 142607476: mitogen-activated protein kinase 3 [K20536; EC 2.7.11.24]
* 142626172: mitogen-activated protein kinase 7/14 [K20537; EC 2.7.11.24]
* 142621711: endochitinase-like [K20547; EC 3.2.1.14]
* 142639435: endochitinase-like [K20547; EC 3.2.1.14]
* 142627984: 5'-3' exoribonuclease 4 [K20553; EC 3.1.13.-]
* 142621091: transcription factor SPEECHLESS [K20558]
* 142631153: mitogen-activated protein kinase kinase 3 [K20607; EC 2.7.12.2]
* 142618812: serine/threonine-protein kinase OXI1 [K20714; EC 2.7.11.1]
* 142638171: uncharacterized protein LOC142638171 [K20729]
